# Phytohormone action > signalling peptides > CRP (cysteine-rich-peptide) category > STIG1-peptide activity

Organism: Cenchrus purpureus
Source: MapMan bin assignment (PLAZA 5.0)

Phytohormone action > signalling peptides > CRP (cysteine-rich-peptide) category > STIG1-peptide activity > STIG1/GRI-precursor polypeptide (7):
- GWHGAORA058966
- GWHGAORA002833
- GWHGAORA040583
- GWHGAORA037811
- GWHGAORA002837
- GWHGAORA015977
- GWHGAORA037794

Identifier: 11.10.2.2
Parent bin: Phytohormone action > signalling peptides > CRP (cysteine-rich-peptide) category
Child terms with annotated genes: Phytohormone action > signalling peptides > CRP (cysteine-rich-peptide) category > STIG1-peptide activity > STIG1/GRI-precursor polypeptide (7)
